AGORA2 Gordonia terrae NBRC 100016: Vitamin B12 metabolism
Organism: Gordonia terrae NBRC 100016
29 reactions and 24 genes.
Reactions are grouped by the subsystem they have in other AGORA2 strains.

- ATP + Cobinamide + proton <-> Adenosyl cobinamide + triphosphate(5-) in the cytoplasm. Cobinamide adenyltransferase (EC 2.5.1.17), encoded by g.241256.CDS.812.
- Adenosyl cobinamide + ATP -> Adenosyl cobinamide phosphate + ADP + proton in the cytoplasm. Adenosyl cobinamide kinase (EC 2.7.1.156), no gene assigned.
- Adenosyl cobinamide phosphate + GTP + proton -> Adenosine-GDP-cobinamide + Diphosphate in the cytoplasm. Adenosyl cobinamide phosphate guanyltransferase (EC 2.7.1.156), encoded by 1089454.3.4294_35.peg.
- Adenosine-GDP-cobinamide + N1-(alpha-D-ribosyl)-5,6-dimethylbenzimidazole -> Adenosylcobalamin + GMP + proton in the cytoplasm. Adenosylcobalamin 5-phosphate synthase (EC 3.1.3.73), encoded by 1089454.3.4295_37.peg.
- S-Adenosyl-L-methionine + cobalt-precorrin 3 -> S-Adenosyl-L-homocysteine + cobalt-precorrin 4 in the cytoplasm. precorrin-3B C17-methyltransferase (EC 2.1.1.131), encoded by 1089454.3.585_9.peg.
- S-Adenosyl-L-methionine + Precorrin 1 <-> S-Adenosyl-L-homocysteine + dihydrosirohydrochlorin in the cytoplasm. S adenosyl L methionine precorrin 1 C methyltransferase, encoded by g.241256.CDS.47 or g.241256.CDS.3243.
- S-Adenosyl-L-methionine + Uroporphyrinogen III <-> S-Adenosyl-L-homocysteine + proton + Precorrin 1 in the cytoplasm. S adenosyl L methionine uroporphyrinogen III C methyltransferase, encoded by g.241256.CDS.47 or g.241256.CDS.3243.
- S-Adenosyl-L-methionine + dihydrosirohydrochlorin -> S-Adenosyl-L-homocysteine + proton + Precorrin 3 A in the cytoplasm. precorrin-2 C20-methyltransferase (EC 2.1.1.130), encoded by 1089454.3.585_9.peg.
- proton + 0.5 O2 + Precorrin 3 A -> Precorrin 3B in the cytoplasm. Cobalamin biosynthesis protein CobG (EC 1.14.13.83), encoded by 1089454.3.583_40.peg.
- S-Adenosyl-L-methionine + Precorrin 3B -> S-Adenosyl-L-homocysteine + 3 proton + Precorrin 4 in the cytoplasm. precorrin-3B C17-methyltransferase (EC 2.1.1.131), encoded by 1089454.3.585_9.peg.
- S-Adenosyl-L-methionine + Precorrin 4 -> S-Adenosyl-L-homocysteine + proton + Precorrin 5 in the cytoplasm. precorrin-4 C11-methyltransferase (EC 2.1.1.133), encoded by 1089454.3.587.peg.
- S-Adenosyl-L-methionine + Water + Precorrin 5 -> Acetate + S-Adenosyl-L-homocysteine + proton + Precorrin 6A in the cytoplasm. Precorrin 5 <=> Precorrin 6X (EC 2.1.1.152), encoded by 1089454.3.1546.peg.
- proton + Nicotinamide adenine dinucleotide phosphate - reduced + Precorrin 6A -> Nicotinamide adenine dinucleotide phosphate + Precorrin 6B in the cytoplasm. precorrin-6A reductase (EC 1.3.1.54), encoded by 1089454.3.586_15.peg.
- 2 S-Adenosyl-L-methionine + Precorrin 6B -> 2 S-Adenosyl-L-homocysteine + Carbon dioxide + 2 proton + Precorrin 8 in the cytoplasm. precorrin-6Y C5,15-methyltransferase (decarboxylating) (EC 2.1.1.132), encoded by 1089454.3.588_21_17.peg.
- proton + Precorrin 8 -> Hydrogenobyrinate in the cytoplasm. precorrin-8X methylmutase (EC 5.4.1.2), encoded by 1089454.3.584_24.peg.
- 2 ATP + 2 L-glutamine + Water + Hydrogenobyrinate -> 2 ADP + 2 L-glutamate + proton + Hydrogenobyrinate a,c diamide + Diphosphate in the cytoplasm. Hydrogenobyrinate  <=> Hydrogenobyrinate a,c diamide (EC 6.3.5.9, 6.3.5.11), encoded by 1089454.3.500_27.peg.
- ATP + Co2+ + Water + Hydrogenobyrinate a,c diamide -> ADP + Cob(II)yrinate a,c diamide + 3 proton + hydrogenphosphate in the cytoplasm. cobaltochelatase (EC 6.6.1.2), encoded by 1089454.3.502_48_47.peg or 1089454.3.502_48_47.peg.
- 2 Cob(II)yrinate a,c diamide + Nicotinamide adenine dinucleotide - reduced -> 2 Cob(I)yrinate a,c diamide + proton + Nicotinamide adenine dinucleotide in the cytoplasm. cob(II)yrinic acid a,c-diamide reductase (EC 1.16.8.1), encoded by g.241256.CDS.143.
- ATP + Cob(I)yrinate a,c diamide + proton -> Adenosyl cobyrinate diamide + triphosphate(5-) in the cytoplasm. cob(I)yrinic acid a,c-diamide adenosyltransferase (EC 2.5.1.17), encoded by 1089454.3.2669_31.peg or 1089454.3.501_29.peg.
- Adenosyl cobyrinate diamide + 4 ATP + 4 L-glutamine + 4 Water -> adenosyl-cobyric acid + 4 ADP + 4 L-glutamate + 4 proton + 4 hydrogenphosphate in the cytoplasm. adenosylcobyric acid synthase (glutamine-hydrolysing) (EC 6.3.5.10), encoded by 1089454.3.509.peg.
- adenosyl-cobyric acid + D-1-Aminopropan-2-ol O-phosphate + ATP -> Adenosyl cobinamide phosphate + ADP + proton + hydrogenphosphate in the cytoplasm. adenosylcobinamide-phosphate synthase (EC 6.3.1.10), encoded by 1089454.3.4325_33.peg.
- dihydrosirohydrochlorin + Nicotinamide adenine dinucleotide -> proton + Nicotinamide adenine dinucleotide - reduced + sirohydrochlorin in the cytoplasm. sirohydrochlorin dehydrogenase (NAD) (EC 1.3.1.76, 2.1.1.107), encoded by 1089454.3.1392_2.peg or 1089454.3.495_1_2.peg or 1089454.3.495_1_2.peg.
- Fe2+ + sirohydrochlorin -> 3 proton + Siroheme in the cytoplasm. sirohydrochlorin ferrochelatase (EC 2.1.1.107, 1.3.1.76, 4.99.1.4), encoded by g.241256.CDS.994 or g.241256.CDS.4082 or g.241256.CDS.47.
- cobalt-precorrin 6 + proton + Nicotinamide adenine dinucleotide phosphate - reduced -> cobalt-dihydro-precorrin 6 + Nicotinamide adenine dinucleotide phosphate in the cytoplasm. precorrin-6A reductase (EC 1.3.1.54), encoded by 1089454.3.586_15.peg.
- 2 S-Adenosyl-L-methionine + cobalt-dihydro-precorrin 6 -> 2 S-Adenosyl-L-homocysteine + Carbon dioxide + cobalt-precorrin 8 + proton in the cytoplasm. precorrin-6Y C5,15-methyltransferase (decarboxylating) (EC 2.1.1.132), encoded by 1089454.3.588_21_17.peg.
- cobalt-precorrin 8 <-> Cobyrinate in the cytoplasm. precorrin-8X methylmutase (EC 5.4.1.2), encoded by 1089454.3.584_24.peg.
- 2 ATP + Cobyrinate + 2 L-glutamine + Water -> 2 ADP + Cob(II)yrinate a,c diamide + 2 L-glutamate + proton + Diphosphate in the cytoplasm. Cob(II)yrinate a,c-diamide synthase (glutamine-hydrolysing) (EC 6.3.1.-), encoded by 1089454.3.500_27.peg.
- N1-(5-Phospho-alpha-D-ribosyl)-5,6-dimethylbenzimidazole + Water -> hydrogenphosphate + N1-(alpha-D-ribosyl)-5,6-dimethylbenzimidazole in the cytoplasm. alpha-ribazole 5-phosphate phosphatase (EC 3.1.3.-), no gene assigned.
- proton + L-Threonine O-3-phosphate -> D-1-Aminopropan-2-ol O-phosphate + Carbon dioxide in the cytoplasm. threonine-phosphate decarboxylase (EC 4.1.1.81), encoded by 1089454.3.4320.peg.